# Cell cycle > interphase > DNA replication > elongation > DNA polymerase epsilon complex > Dpb2 non-catalytic component

Organism: Chondrus crispus
Source: MapMan bin assignment (Mercator4 X4, Ensembl Plants 39)

Genes assigned to this bin (1):
- CHC_T00002866001 (hypothetical protein)

Identifier: 13.2.2.3.3.2
Parent bin: Cell cycle > interphase > DNA replication > elongation > DNA polymerase epsilon complex
